Pathway: Peroxisome - Sphingobacterium bambusae
KEGG pathway sbam04146
Organism: Sphingobacterium bambusae (Prokaryotes > Bacteria > Bacteroidota > Sphingobacterium)
Projected from a reference pathway through KEGG orthologs, so not all of it need apply to this organism.
Only part of this genome's gene assignments is listed here.
Class: Cellular Processes > Transport and catabolism

Peroxisomes are essential organelles that play a key role in redox signalling and lipid homeostasis. They contribute to many crucial metabolic processes such as fatty acid oxidation, biosynthesis of ether lipids and free radical detoxification. The biogenesis of peroxisomes starts with the early peroxins PEX3, PEX16 and PEX19 and proceeds via several steps. The import of membrane proteins into peroxisomes needs PEX19 for recognition, targeting and insertion via docking at PEX3. Matrix proteins in the cytosol are recognized by peroxisomal targeting signals (PTS) and transported to the docking complex at the peroxisomal membrane. Peroxisomes' deficiencies lead to severe and often fatal inherited peroxisomal disorders (PD). PDs are usually classified in two groups. The first group is disorders of peroxisome biogenesis which include Zellweger syndrome, and the second group is single peroxisomal enzyme deficiencies.

## Genes
* SCB77_06400: long-chain fatty acid--CoA ligase [K01897; EC 6.2.1.3]
